2-deoxy-D-ribose 1-phosphate degradation in Proteus columbae

Class: Carbohydrate degradation. Proteins placed by automatic annotation (unreviewed entries).

Sub-pathway: D-glyceraldehyde 3-phosphate and acetaldehyde from 2-deoxy-alpha-D-ribose 1-phosphate
Step 2 of 2: deoxyribose-phosphate aldolase (EC 4.1.2.4). Genes: deoC (F1325_01860, A0A6I7D381), deoC (F1325_15690, A0A6I7DEC7)
  2-deoxy-D-ribose 5-phosphate = D-glyceraldehyde 3-phosphate + acetaldehyde [RHEA:12821]
